AMP biosynthesis via de novo pathway in Rhodoblastus sphagnicola

Class: Purine metabolism. Proteins placed by automatic annotation (unreviewed entries).

Sub-pathway: AMP from IMP
Step 1 of 2: adenylosuccinate synthase (EC 6.3.4.4). Genes: purA (CCR94_19480, A0A2S6MZ63)
  IMP + L-aspartate + GTP = N(6)-(1,2-dicarboxyethyl)-AMP + GDP + phosphate + 2 H(+) [RHEA:15753]
Step 2 of 2: adenylosuccinate lyase (EC 4.3.2.2). Genes: CCR94_20010 (A0A2S6MYR2)
  (2S)-2-[5-amino-1-(5-phospho-beta-D-ribosyl)imidazole-4-carboxamido]succinate = 5-amino-1-(5-phospho-beta-D-ribosyl)imidazole-4-carboxamide + fumarate [RHEA:23920]
  N(6)-(1,2-dicarboxyethyl)-AMP = fumarate + AMP [RHEA:16853]
